cokagem C.okamuranus carotenoid curated: ABH and Lewis epitopes biosynthesis from type 2 precursor disaccharide
Organism: Cladosiphon okamuranus
6 reactions and 3 genes.

reaction | equation | compartment | EC | gene rule | PMID
2.4.1.38-RXN: β-N-acetylglucosaminylglycopeptide β-1,4-galactosyltransferase | UDP-α-D-galactose + an N-acetyl-β-D-glucosaminyl-R => H+ + UDP + a type 2 histo-blood group antigen precursor disaccharide | cytosol | - | (g11209.t1) or (g4851.t1) | -
GALACTOSIDE-3-FUCOSYLTRANSFERASE-RXN: α-(1,3)-fucosyltransferase | a type 2 histo-blood group antigen precursor disaccharide + GDP-β-L-fucose => H+ + GDP + a Lewis x epitope | cytosol | - | g18061.t1 | -
RXN-18249: H type 2 antigen 3-L-fucosyltransferase | an H type 2 histo-blood group antigen + GDP-β-L-fucose => H+ + GDP + a Lewis y epitope | cytosol | - | g18061.t1 | -
RXN-18250: A type 2 antigen 3-L-fucosyltransferase | GDP-β-L-fucose + an A type 2 histo-blood group antigen => an A (Lewis y) histo-blood group epitope + GDP + H+ | cytosol | - | g18061.t1 | -
RXN-18251: B type 2 antigen 3-L-fucosyltransferase | a B type 2 histo-blood group antigen + GDP-β-L-fucose => GDP + a B (Lewis y) histo-blood group epitope + H+ | cytosol | - | g18061.t1 | -
RXN-18254: α(2,3)sialyl-N-acetyllactosamine α-3-fucosyltransferase | an N-acetyl-α-neuraminyl-(2→3)-β-D-galactosyl-(1→4)-N-acetyl-β-D-glucosaminyl-R + GDP-β-L-fucose => H+ + GDP + a sialyl-Lewis x epitope | cytosol | - | g18061.t1 | -